Organism: Rattus norvegicus (translated from human by orthology)
Modification: phosphorylation

Substrates and sites (the sources may list a subunit or partner of the modifying enzyme):
- Cdk1: Tyr4 [HPRD, PhosphoSite, REACH, RLIMS-P, SIGNOR, Sparser; PMID 20395957, 25149538]
- Eif2s1: Ser49 [HPRD, KEA, PhosphoNetworks, PhosphoSite, phosphoELM; PMID 16288713, 2116318, 3352609]; Ser52 [HPRD, KEA, PhosphoNetworks, PhosphoSite, REACH, RLIMS-P, SIGNOR, Sparser, phosphoELM; PMID 10542257, 16179258, 1677563, 9819435, 10504407, 11337501, 3352609, 8099443, 9930704, 12367520, 12737801, 16179259, 18096616, 19043413, 19259124, 19583950, 20040105, 20685959, 21368187, 21377708, 21418572, 21738672, 21899699, 22174864, 23056444, 23259068, 23399035, 23706307, 24178712, 24706853, 24909749, 25521494, 28167698, 28623239, 28670265, 28781602, 28919326, 30909383, 31626661, 31838023, 32455578, 32537501, 33236446, 33911136, 34315882, 8626809, 11432733]
- Irs1: Ser307 [PhosphoSite, REACH, RLIMS-P, SIGNOR, Sparser; PMID 20685959, 28779021, 30071259]
- Mapt: Ser573 [PhosphoSite]; Ser667 [PhosphoSite]
- Nfkbia: Ser32 [HPRD, KEA, PhosphoSite, RLIMS-P, SIGNOR, phosphoELM; PMID 10723127, 8601309, 9214631, 9721103, 10398585, 12138192, 12403772, 16007147, 7796813, 8657102]
- Stat3: Tyr705 [REACH, SIGNOR; PMID 25360179]; Ser727 [NCI-PID, REACH, SIGNOR; PMID 11404481, 25360179, 9343414]
- Tp53: Ser390 [HPRD, KEA, PhosphoSite, REACH, SIGNOR, Sparser, phosphoELM; PMID 10348343, 10747897, 10884347, 19413330, 1088347, 16083285, 16552184, 9315650, 10935507, 17451862, 21994612, 24283650, 31163577, 32032660, 32813746, 33411764, 34216619]

Enzyme: A0A0G2K100